Clusters of the STRING functional association network
Organism: Pantoea dispersa
Each line gives the genes, then the name.

rnd, yebU, rpsA, dbpA, rhlB, tmcA, hrpA, rph, rne, pnp, rrmJ, rnr -> Mixed, incl. Ribosomal protein S1-like RNA-binding domain, and RNA helicase activity
KTS01280.1, KTS01292.1, KTS01368.1, cheA, KTS01375.1, KTS01380.1, cheZ, cheY, cheB, KTS01386.1, KTS00922.1, cheA-2, cheW, KTS00806.1, KTS00807.1, KTS00808.1, cheR, cheB-2, cheY-2, cheZ-2, KTS00073.1, KTS00130.1, KTS00447.1, KTS00448.1, KTR99045.1, KTR98896.1, KTR98680.1, KTR98756.1, KTR98815.1, KTR98219.1, KTR98406.1, KTR98567.1, KTR97185.1 -> Taxis
KTS01280.1, KTS01368.1, cheA, KTS01375.1, cheB, KTS01386.1, KTS00922.1, cheA-2, cheW, KTS00806.1, KTS00807.1, KTS00808.1, cheR, cheB-2, cheY-2, cheZ-2, KTS00073.1, KTS00130.1, KTS00447.1, KTR99045.1, KTR98896.1, KTR98680.1, KTR98756.1, KTR98815.1, KTR98219.1, KTR98406.1, KTR98567.1, KTR97185.1 -> Taxis
KTS01280.1, cheA, KTS01375.1, cheB, KTS01386.1, KTS00922.1, cheA-2, cheW, KTS00806.1, KTS00807.1, KTS00808.1, cheR, cheB-2, cheY-2, cheZ-2, KTS00073.1, KTS00130.1, KTS00447.1, KTR99045.1, KTR98896.1, KTR98680.1, KTR98756.1, KTR98567.1 -> Taxis
rnd, rpsA, tmcA, hrpA, rph, rnr -> Exoribonuclease activity, and Helicase associated domain (HA2)  Add an annotation
KTS01280.1, cheA, KTS01375.1, cheB, KTS01386.1, KTS00922.1, cheA-2, cheW, KTS00806.1, KTS00807.1, KTS00808.1, cheR, cheB-2, KTS00073.1, KTS00447.1, KTR98680.1, KTR98756.1, KTR98567.1 -> Taxis
cheA, KTS01375.1, cheB, KTS01386.1, cheA-2, cheW, KTS00807.1, KTS00808.1, cheR, cheB-2, KTS00073.1, KTS00447.1, KTR98756.1 -> Mixed, incl. Two component signalling adaptor domain, and Demethylation
cheA, KTS01375.1, cheB, KTS01386.1, KTS00447.1, KTR98756.1 -> Two component signalling adaptor domain, and Demethylation
cheA-2, cheW, KTS00808.1, cheR, cheB-2 -> Two component signalling adaptor domain, and Demethylation
arcA, KTS01769.1, KTS01252.1, KTS00183.1, phoR, phoB, KTR99716.1, KTR99717.1, KTR99777.1, qseC, KTR99798.1, KTR99799.1, KTR99416.1, narQ, KTR99448.1, KTR99449.1, rcsC, KTR98720.1, KTR98721.1, KTR98852.1, KTR98299.1, KTR98300.1, KTR98475.1, KTR98491.1, KTR98569.1, KTR97981.1, KTR97982.1, envZ, ompR, KTR98069.1, cpxR, cpxA, trmL, KTR97523.1, KTR97541.1, KTR97588.1, pmrB, arcB, KTR97472.1, KTR97473.1, barA, KTR97067.1, KTR97068.1, csrD -> Phosphorelay signal transduction system, and Putative diguanylate phosphodiesterase
arcA, KTS01769.1, KTS01252.1, KTS00183.1, phoR, phoB, KTR99716.1, KTR99717.1, qseC, KTR99798.1, KTR99799.1, KTR99448.1, KTR99449.1, rcsC, KTR98720.1, KTR98721.1, KTR98852.1, KTR98299.1, KTR98300.1, KTR98475.1, KTR98491.1, KTR98569.1, KTR97981.1, KTR97982.1, envZ, ompR, KTR98069.1, cpxR, cpxA, trmL, KTR97523.1, KTR97541.1, KTR97588.1, pmrB, arcB, KTR97472.1, barA, KTR97067.1, csrD -> Phosphorelay signal transduction system, and Putative diguanylate phosphodiesterase
arcA, KTS01769.1, KTS01252.1, KTS00183.1, phoR, phoB, KTR99716.1, KTR99717.1, KTR99448.1, KTR99449.1, rcsC, KTR98720.1, KTR98721.1, KTR98852.1, KTR98299.1, KTR98300.1, KTR98475.1, KTR98491.1, KTR98569.1, KTR97981.1, KTR97982.1, envZ, ompR, KTR98069.1, KTR97523.1, KTR97541.1, KTR97588.1, pmrB, arcB, KTR97472.1, barA, KTR97067.1, csrD -> Phosphorelay signal transduction system
arcA, KTS01769.1, KTS01252.1, KTS00183.1, KTR99716.1, KTR99717.1, KTR99448.1, KTR99449.1, rcsC, KTR98720.1, KTR98721.1, KTR98852.1, KTR98299.1, KTR98300.1, KTR98475.1, KTR98569.1, KTR97981.1, KTR97982.1, KTR98069.1, KTR97523.1, KTR97541.1, KTR97588.1, pmrB, arcB, KTR97472.1, barA, KTR97067.1, csrD -> Protein histidine kinase activity, and Transcriptional regulatory protein, C terminal
KTS01769.1, KTS01252.1, KTS00183.1, KTR99716.1, KTR99717.1, rcsC, KTR98720.1, KTR98721.1, KTR98852.1, KTR98475.1, KTR98569.1, KTR97981.1, KTR97982.1, KTR98069.1, KTR97523.1, KTR97541.1, KTR97588.1, pmrB, arcB, KTR97472.1, barA, KTR97067.1, csrD -> Protein histidine kinase activity, and Putative diguanylate phosphodiesterase
KTS01769.1, KTS00183.1, KTR99717.1, rcsC, KTR98720.1, KTR98721.1, KTR98852.1, KTR98475.1, KTR98569.1, KTR98069.1, KTR97523.1, KTR97541.1, arcB, KTR97472.1, barA, KTR97067.1, csrD -> Histidine Phosphotransfer domain, and PAS domain
KTS01769.1, KTS00183.1, KTR99717.1, rcsC, KTR98721.1, KTR98569.1, KTR97523.1, KTR97541.1, arcB, KTR97472.1, barA, KTR97067.1 -> Histidine Phosphotransfer domain, and Motif C-terminal to PAS motifs (likely to contribute to PAS structural domain)
KTS00183.1, KTR99717.1, KTR98721.1, KTR98569.1, KTR97472.1, barA, KTR97067.1 -> Histidine Phosphotransfer domain, and PAS domain
KTS01619.1, KTS01713.1, KTS01770.1, KTS01101.1, KTS01230.1, yedQ, KTS01310.1, KTS01407.1, KTS00629.1, KTS00273.1, hmsP, KTR99903.1, KTR99404.1, KTR98895.1, KTR98402.1, KTR98455.1, KTR98100.1, KTR97656.1, KTR97471.1, KTR97059.1 -> Diguanylate cyclase, and Putative diguanylate phosphodiesterase
KTS01713.1, KTS01101.1, KTS01310.1, KTS01407.1, KTS00629.1, hmsP, KTR99903.1, KTR98895.1, KTR98402.1, KTR98455.1, KTR98100.1, KTR97656.1, KTR97471.1, KTR97059.1 -> Diguanylate cyclase activity, and Putative diguanylate phosphodiesterase
KTS01713.1, KTS01101.1, KTS01407.1, KTS00629.1, KTR98402.1, KTR98100.1, KTR97656.1, KTR97471.1 -> Diguanylate cyclase activity, and CSS motif domain associated with EAL
rcsA, rcsB, rcsD, KTR99606.1, KTR97066.1 -> Signal transduction response regulator, C-terminal effector, and Helix_turn_helix, Lux Regulon
KTR99330.1, qseG, glrR, pspF, pspA, pspB, pspC, pspD, KTR99009.1, KTR99010.1, tyrR, KTR97620.1 -> Mixed, incl. Cellular response to virus, and Regulation of phosphorylation
pspA, pspB, pspC, pspD, KTR99009.1, KTR99010.1 -> Cellular response to virus, and Kinase activity
KTR97544.1, KTR97545.1, KTR97546.1, KTR97547.1, KTR97551.1 -> Mixed, incl. Proteasome subunit, and Glutamate-cysteine ligase activity
KTS01429.1, dcuR, dcuS, KTS00899.1, rssB, pagP, iraP, KTR99778.1, KTR99475.1, KTR99476.1, KTR99485.1, KTR99486.1, KTR98719.1, KTR98197.1, KTR98198.1, KTR98199.1, KTR98200.1, KTR98033.1 -> Mixed, incl. Phosphorelay signal transduction system, and MFS_1 like family
KTS01429.1, rssB, pagP, iraP, KTR99778.1, KTR98719.1, KTR98197.1, KTR98198.1, KTR98199.1, KTR98200.1, KTR98033.1 -> Mostly uncharacterized, incl. MFS_1 like family, and Site of DNA damage
KTS01429.1, rssB, pagP, iraP, KTR98033.1 -> Mixed, incl. Flagellar protein FlhE, and Positive regulation of proteolysis
dcuR, dcuS, KTR99475.1, KTR99476.1, KTR99485.1 -> Mixed, incl. Single cache domain 3, and Domain present in phytochromes and cGMP-specific phosphodiesterases.
KTS00851.1, nadD, rsfS, rlmH, rnpA, trmE, gidB, mnmG, KTR99260.1, KTR98012.1, engB, rluC, yhbY, obgE, rluD, truD, KTR97106.1, rlmB -> Mixed, incl. Pseudouridine synthesis, and RNA 2-O ribose methyltransferase substrate binding
KTS01262.1, KTS01263.1, KTS01264.1, KTS01265.1, KTS01266.1 -> Mixed, incl. Asp/Glu/Hydantoin racemase, and Methyltransferase domain
nadD, rsfS, rlmH, KTR99260.1, KTR98012.1, engB, rluC, yhbY, obgE, rluD, truD, KTR97106.1, rlmB -> Mixed, incl. RNA 2-O ribose methyltransferase substrate binding, and Pseudouridine synthesis
recD, recB, KTS01548.1, recC, KTS01778.1, KTS01550.1, KTS01551.1, KTS01552.1, lgt, rppH, KTS01628.1, KTS00017.1, KTS00067.1, KTS00351.1, KTS00352.1, KTR98432.1, KTR98575.1, KTR98536.1, KTR98537.1, KTR98538.1, KTR98579.1, KTR98539.1, KTR98540.1, KTR98541.1, KTR98542.1, hofQ, KTR98027.1, KTR98028.1, KTR98029.1, KTR98030.1, gntX, KTR97904.1, KTR97811.1, KTR97673.1, gspE, KTR97675.1, dprA, KTR96945.1 -> Mixed, incl. Protein transport across the cell outer membrane, and Pilus organization
KTS01628.1, KTS00017.1, KTS00351.1, KTS00352.1, KTR98432.1, KTR98575.1, KTR98536.1, KTR98537.1, KTR98538.1, KTR98579.1, KTR98539.1, KTR98540.1, KTR98541.1, KTR98542.1, hofQ, KTR98027.1, KTR98028.1, KTR98029.1, KTR98030.1, gntX, KTR97904.1, KTR97811.1, KTR97673.1, gspE, KTR97675.1, dprA, KTR96945.1 -> Mixed, incl. Protein transport across the cell outer membrane, and Pilus organization
KTS01628.1, KTR98432.1, KTR98536.1, KTR98537.1, KTR98538.1, KTR98579.1, KTR98539.1, KTR98540.1, KTR98541.1, KTR98542.1, hofQ, KTR98027.1, KTR98028.1, KTR98029.1, KTR98030.1, KTR97673.1, gspE, KTR97675.1 -> Mixed, incl. Protein transport across the cell outer membrane, and Pilus organization
KTS01628.1, KTR98432.1, hofQ, KTR98027.1, KTR98028.1, KTR98029.1, KTR98030.1, KTR97673.1, gspE, KTR97675.1 -> Mixed, incl. Type IV pilus-dependent motility, and Type IV leader peptidase family
KTS01628.1, KTR98432.1, KTR97673.1, gspE, KTR97675.1 -> Type IV pilus-dependent motility, and Type IV leader peptidase family
hofQ, KTR98027.1, KTR98028.1, KTR98029.1, KTR98030.1 -> Mixed, incl. Type IV pilus assembly, and Bacterial type II and III secretion system protein
KTR99260.1, KTR98012.1, engB, rluC, truD, rlmB -> Mixed, incl. RNA 2-O ribose methyltransferase substrate binding, and Peptidyl-proline modification
KTR98536.1, KTR98579.1, KTR98539.1, KTR98541.1, KTR98542.1 -> Protein transport across the cell outer membrane, and Bacterial type II and III secretion system protein
KTS00017.1, KTR98575.1, gntX, dprA, KTR96945.1 -> Horizontal gene transfer, and RadC-like JAB domain
